Pentose phosphate pathway in Salinisphaera orenii subsp. orenii MK-B5

Class: Carbohydrate degradation. Proteins placed by automatic annotation (unreviewed entries).

Sub-pathway: D-ribose 5-phosphate from D-ribulose 5-phosphate (non-oxidative stage)
Step 1 of 1: ribose-5-phosphate isomerase (EC 5.3.1.6). Genes: rpiA (SAOR_05605, A0A423PSZ9)
  aldehydo-D-ribose 5-phosphate = D-ribulose 5-phosphate [RHEA:14657]

Sub-pathway: D-glyceraldehyde 3-phosphate and beta-D-fructose 6-phosphate from D-ribose 5-phosphate and D-xylulose 5-phosphate (non-oxidative stage)
Step 2 of 3: transaldolase (EC 2.2.1.2). Genes: SAOR_10610 (A0A423PKP9)
  D-sedoheptulose 7-phosphate + D-glyceraldehyde 3-phosphate = D-erythrose 4-phosphate + beta-D-fructose 6-phosphate [RHEA:17053]

Sub-pathway: D-ribulose 5-phosphate from D-glucose 6-phosphate (oxidative stage)
Step 1 of 3: glucose-6-phosphate dehydrogenase (NADP(+)) (EC 1.1.1.49); glucose-6-phosphate dehydrogenase [NAD(P)(+)] (EC 1.1.1.363). Genes: zwf (SAOR_07260, A0A423PQ39)
  D-glucose 6-phosphate + NADP(+) = 6-phospho-D-glucono-1,5-lactone + NADPH + H(+) [RHEA:15841]
Step 2 of 3: 6-phosphogluconolactonase (EC 3.1.1.31). Genes: pgl (SAOR_07255, A0A423PPW9)
  6-phospho-D-glucono-1,5-lactone + H2O = 6-phospho-D-gluconate + H(+) [RHEA:12556]
